Homologous recombination - Aquitalea magnusonii
KEGG pathway amah03440
Organism: Aquitalea magnusonii (Prokaryotes > Bacteria > Betaproteobacteria > Aquitalea)
The steps and any description are KEGG's general ones. This genome's genes are matched to them by orthology.
Class: Genetic Information Processing > Replication and repair

Homologous recombination (HR) is essential for the accurate repair of DNA double-strand breaks (DSBs), potentially lethal lesions. HR takes place in the late S-G2 phase of the cell cycle and involves the generation of a single-stranded region of DNA, followed by strand invasion, formation of a Holliday junction, DNA synthesis using the intact strand as a template, branch migration and resolution. It is investigated that RecA/Rad51 family proteins play a central role. The breast cancer susceptibility protein Brca2 and the RecQ helicase BLM (Bloom syndrome mutated) are tumor suppressors that maintain genome integrity, at least in part, through HR.

## Genes
DLM_1795: Single-stranded-DNA-specific exonuclease RecJ [K07462; EC 3.1.-.-]
DLM_1396: single-stranded DNA-binding protein [K03111]
DLM_1448: DNA recombination and repair protein RecO [K03584]
DLM_2586: recombination protein RecR [K06187]
DLM_2592: RecA protein [K03553]
DLM_3604: DNA polymerase I [K02335; EC 2.7.7.7]
DLM_4353: Holliday junction DNA helicase RuvA [K03550]
DLM_4355: Holliday junction DNA helicase RuvB [K03551; EC 5.6.2.4]
DLM_4351: crossover junction endodeoxyribonuclease RuvC [K01159; EC 3.1.21.10]
DLM_0041: ATP-dependent DNA helicase RecG [K03655; EC 5.6.2.4]
DLM_3428: exodeoxyribonuclease V beta chain [K03582; EC 3.1.11.5]
DLM_3429: exodeoxyribonuclease V gamma chain [K03583; EC 3.1.11.5]
DLM_3425: exodeoxyribonuclease V alpha chain [K03581; EC 3.1.11.5]
DLM_0838: DNA polymerase III alpha subunit [K02337; EC 2.7.7.7]
DLM_4102: DNA polymerase III beta subunit [K02338; EC 2.7.7.7]
DLM_2589: DNA polymerase III subunits gamma and tau [K02343; EC 2.7.7.7]
DLM_3794: DNA polymerase III delta subunit [K02340; EC 2.7.7.7]
DLM_3168: DNA polymerase III delta prime subunit [K02341; EC 2.7.7.7]
DLM_2510: DNA polymerase III epsilon subunit [K02342; EC 2.7.7.7]
DLM_0438: DNA polymerase III epsilon subunit [K02342; EC 2.7.7.7]
DLM_1849: DNA polymerase III alpha subunit [K02342; EC 2.7.7.7]
DLM_0320: DNA polymerase III epsilon subunit [K02342; EC 2.7.7.7]
DLM_2294: DNA polymerase III chi subunit [K02339; EC 2.7.7.7]
DLM_0156: helicase PriA [K04066; EC 5.6.2.4]
DLM_3126: primosomal replication protein N [K02686]
